Transport, Inner Membrane in Tenacibaculum ovolyticum DSM 18103
Subsystem of EMBL GEMs Tenacibaculum ovolyticum DSM 18103, a genome-scale metabolic model of Tenacibaculum ovolyticum DSM 18103. It holds 74 reactions and 19 genes.
The model file names no subsystems; reactions are grouped by the subsystem or pathway that their identifiers have in BiGG, VMH, KEGG or MetaCyc, so a group may be only a fragment of its pathway.

1. 2-Acyl-sn-glycero-3-phosphoethanolamine (n-C14:1) transporter via facilitated diffusion (periplasm)
   2-Acyl-sn-glycero-3-phosphoethanolamine (n-C14:1) [periplasm] -> 2-Acyl-sn-glycero-3-phosphoethanolamine (n-C14:1) [cytosol]

2. 2-Acyl-sn-glycero-3-phosphoethanolamine (n-C16:0) transporter via facilitated diffusion (periplasm)
   2-Acyl-sn-glycero-3-phosphoethanolamine (n-C16:0) [periplasm] -> 2-Acyl-sn-glycero-3-phosphoethanolamine (n-C16:0) [cytosol]

3. 2-Acyl-sn-glycero-3-phosphoethanolamine (n-C18:0) transporter via facilitated diffusion (periplasm)
   2-Acyl-sn-glycero-3-phosphoethanolamine (n-C18:0) [periplasm] -> 2-Acyl-sn-glycero-3-phosphoethanolamine (n-C18:0) [cytosol]

4. 3,4DHBZ1t LPAREN pp RPAREN
   H+ [periplasm] + 3,4-Dihydroxybenzoate [periplasm] <-> H+ [cytosol] + 3,4-Dihydroxybenzoate [cytosol]

5. H+/Isovalerate symport (periplasm)
   H+ [periplasm] + 3-Methylbutanoic acid [periplasm] -> H+ [cytosol] + 3-Methylbutanoic acid [cytosol]
   Genes: WP_028890272.1

6. Na+/Isovalerate symport (periplasm)
   Sodium [periplasm] + 3-Methylbutanoic acid [periplasm] -> Sodium [cytosol] + 3-Methylbutanoic acid [cytosol]
   Genes: WP_028890272.1

7. 3OXOADPt LPAREN pp RPAREN
   H+ [periplasm] + 3-Oxoadipate [periplasm] <-> H+ [cytosol] + 3-Oxoadipate [cytosol]

8. 4-hydroxybenzoaldehyde transport in via proton symport  (periplasm)
   H+ [periplasm] + 4-Hydroxybenzaldehyde [periplasm] -> H+ [cytosol] + 4-Hydroxybenzaldehyde [cytosol]

9. Acetate reversible transport via proton symport (periplasm)
   Acetate [periplasm] + H+ [periplasm] <-> Acetate [cytosol] + H+ [cytosol]
   Genes: WP_028890272.1

10. Na+/Acetate symport (periplasm)
   Acetate [periplasm] + Sodium [periplasm] <-> Acetate [cytosol] + Sodium [cytosol]
   Genes: WP_028890272.1

11. D-alanyl-D-alanine (DalaDala) transport via ABC system (periplasm)
   ATP [cytosol] + H2O [cytosol] + D-Alanyl-D-alanine [periplasm] -> ADP [cytosol] + D-Alanyl-D-alanine [cytosol] + H+ [cytosol] + Phosphate [cytosol]

12. Arsenite transporter via sodium antiport (periplasm)
   Arsenite [cytosol] + Sodium [periplasm] -> Sodium [cytosol] + Arsenite [periplasm]

13. Arsenate reversible transport via symport (periplasm)
   H+ [periplasm] + Arsenate [periplasm] <-> Arsenate [cytosol] + H+ [cytosol]
   Genes: WP_028889925.1

14. L-aspartate transport in via proton symport (periplasm)
   L-Aspartate [periplasm] + H+ [periplasm] -> L-Aspartate [cytosol] + H+ [cytosol]
   Genes: WP_028889562.1

15. Butyrate transport via proton symport, reversible (periplasm)
   Butyrate (n-C4:0) [periplasm] + H+ [periplasm] <-> Butyrate (n-C4:0) [cytosol] + H+ [cytosol]
   Genes: WP_028890272.1

16. Butyrate transport via sodium symport (periplasm)
   Butyrate (n-C4:0) [periplasm] + Sodium [periplasm] -> Butyrate (n-C4:0) [cytosol] + Sodium [cytosol]
   Genes: WP_028890272.1

17. Benzaldehyde transport in via proton symport (periplasm)
   H+ [periplasm] + Benzaldehyde [periplasm] -> H+ [cytosol] + Benzaldehyde [cytosol]

18. CO2 transporter via diffusion (periplasm)
   CO2 [periplasm] <-> CO2 [cytosol]
   Genes: none (spontaneous)

19. Fatty-acid--CoA ligase (isobutanoate transport via vectoral Co-A coupling)
   ATP [cytosol] + CoA [cytosol] + H+ [periplasm] + Isobutyrate [periplasm] -> AMP [cytosol] + H+ [cytosol] + Diphosphate [cytosol] + Isobutyryl-CoA [cytosol]

20. Sn-glycerol-3-phosphocholine transport via ABC system (periplasm)
   ATP [cytosol] + H2O [cytosol] + Sn-Glycero-3-phosphocholine [periplasm] -> ADP [cytosol] + Sn-Glycero-3-phosphocholine [cytosol] + H+ [cytosol] + Phosphate [cytosol]

21. Sn-glycerol-3-phosphoglycerol transport via ABC system (periplasm)
   ATP [cytosol] + H2O [cytosol] + Glycerophosphoglycerol [periplasm] -> ADP [cytosol] + Glycerophosphoglycerol [cytosol] + H+ [cytosol] + Phosphate [cytosol]

22. Sn-glycerol-3-phosphoethanolamine transport via ABC system (periplasm)
   ATP [cytosol] + H2O [cytosol] + Sn-Glycero-3-phospho-1-inositol [periplasm] -> ADP [cytosol] + Sn-Glycero-3-phospho-1-inositol [cytosol] + H+ [cytosol] + Phosphate [cytosol]

23. Sn-glycerol-3-phosphoserine transport via ABC system (periplasm)
   ATP [cytosol] + H2O [cytosol] + Glycerophosphoserine [periplasm] -> ADP [cytosol] + Glycerophosphoserine [cytosol] + H+ [cytosol] + Phosphate [cytosol]

24. L-glutamate transport via proton symport, reversible (periplasm)
   L-Glutamate [periplasm] + H+ [periplasm] <-> L-Glutamate [cytosol] + H+ [cytosol]
   Genes: WP_028889562.1

25. Sn-Glycerol 3-phosphate transport via ABC system (periplasm), EC 3.6.3.20
   ATP [cytosol] + H2O [cytosol] + Glycerol 3-phosphate [periplasm] -> ADP [cytosol] + Glycerol 3-phosphate [cytosol] + H+ [cytosol] + Phosphate [cytosol]

26. Glycerol-3-phosphate : phosphate antiporter (periplasm)
   Phosphate [cytosol] + Glycerol 3-phosphate [periplasm] -> Glycerol 3-phosphate [cytosol] + Phosphate [periplasm]

27. Glycerol transport via channel (periplasm)
   Glycerol [cytosol] <-> Glycerol [periplasm]
   Genes: none (spontaneous)

28. H2O transport via diffusion (periplasm)
   H2O [periplasm] <-> H2O [cytosol]
   Genes: WP_028888750.1 or WP_028889634.1 (can also be spontaneous)

29. H2s transport (periplasm)
   Hydrogen sulfide [cytosol] -> Hydrogen sulfide [periplasm]
   Genes: none (spontaneous)

30. Hexanoate transport via proton symport, reversible (periplasm)
   H+ [periplasm] + Hexanoate (n-C6:0) [periplasm] <-> H+ [cytosol] + Hexanoate (n-C6:0) [cytosol]

31. L-isoleucine reversible transport via proton symport (periplasm)
   H+ [periplasm] + L-Isoleucine [periplasm] <-> H+ [cytosol] + L-Isoleucine [cytosol]
   Genes: WP_028889852.1

32. KDO(2)-lipid IV A transport via ABC system (periplasm)
   ATP [cytosol] + H2O [cytosol] + KDO(2)-lipid IV(A) [cytosol] -> ADP [cytosol] + H+ [cytosol] + Phosphate [cytosol] + KDO(2)-lipid IV(A) [periplasm]
   Genes: WP_028888651.1 or WP_028888744.1 or WP_028889174.1

33. L-alanyl-L-glutamate transport in via proton symport (periplasm)
   L-alanine-L-glutamate [periplasm] + H+ [periplasm] -> L-alanine-L-glutamate [cytosol] + H+ [cytosol]
   Genes: WP_028887705.1 or WP_028890158.1

34. L-leucine reversible transport via proton symport (periplasm)
   H+ [periplasm] + L-Leucine [periplasm] <-> H+ [cytosol] + L-Leucine [cytosol]
   Genes: WP_028889852.1

35. L-lysine transport out via proton antiport (cytoplasm to periplasm)
   L-Lysine [cytosol] + H+ [periplasm] -> H+ [cytosol] + L-Lysine [periplasm]
   Genes: WP_028888577.1

36. Methanol reversible transport via diffusion (periplasm)
   Methanol [periplasm] <-> Methanol [cytosol]
   Genes: none (spontaneous)

37. Phosphatidate transport via ABC system (n-C12:0, periplasm)
   ATP [cytosol] + H2O [cytosol] + 1,2-didodecanoyl-sn-glycerol 3-phosphate [cytosol] -> ADP [cytosol] + H+ [cytosol] + Phosphate [cytosol] + 1,2-didodecanoyl-sn-glycerol 3-phosphate [periplasm]
   Genes: WP_028888651.1 or WP_028888744.1 or WP_028889174.1

38. Phosphatidate transport via ABC system (n-C14:0, periplasm)
   ATP [cytosol] + H2O [cytosol] + 1,2-ditetradecanoyl-sn-glycerol 3-phosphate [cytosol] -> ADP [cytosol] + H+ [cytosol] + Phosphate [cytosol] + 1,2-ditetradecanoyl-sn-glycerol 3-phosphate [periplasm]
   Genes: WP_028888651.1 or WP_028888744.1 or WP_028889174.1

39. Phosphatidate transport via ABC system (n-C14:1, periplasm)
   ATP [cytosol] + H2O [cytosol] + 1,2-ditetradec-7-enoyl-sn-glycerol 3-phosphate [cytosol] -> ADP [cytosol] + H+ [cytosol] + Phosphate [cytosol] + 1,2-ditetradec-7-enoyl-sn-glycerol 3-phosphate [periplasm]
   Genes: WP_028888651.1 or WP_028888744.1 or WP_028889174.1

40. Phosphatidate transport via ABC system (n-C16:0, periplasm)
   ATP [cytosol] + H2O [cytosol] + 1,2-dihexadecanoyl-sn-glycerol 3-phosphate [cytosol] -> ADP [cytosol] + H+ [cytosol] + Phosphate [cytosol] + 1,2-dihexadecanoyl-sn-glycerol 3-phosphate [periplasm]
   Genes: WP_028888651.1 or WP_028888744.1 or WP_028889174.1

41. Phosphatidate transport via ABC system (n-C16:1, periplasm)
   ATP [cytosol] + H2O [cytosol] + 1,2-dihexadec-9-enoyl-sn-glycerol 3-phosphate [cytosol] -> ADP [cytosol] + H+ [cytosol] + Phosphate [cytosol] + 1,2-dihexadec-9-enoyl-sn-glycerol 3-phosphate [periplasm]
   Genes: WP_028888651.1 or WP_028888744.1 or WP_028889174.1

42. Phosphatidate transport via ABC system (n-C18:0, periplasm)
   ATP [cytosol] + H2O [cytosol] + 1,2-dioctadecanoyl-sn-glycerol 3-phosphate [cytosol] -> ADP [cytosol] + H+ [cytosol] + Phosphate [cytosol] + 1,2-dioctadecanoyl-sn-glycerol 3-phosphate [periplasm]
   Genes: WP_028888651.1 or WP_028888744.1 or WP_028889174.1

43. Phosphatidate transport via ABC system (n-C18:1, periplasm)
   ATP [cytosol] + H2O [cytosol] + 1,2-dioctadec-11-enoyl-sn-glycerol 3-phosphate [cytosol] -> ADP [cytosol] + H+ [cytosol] + Phosphate [cytosol] + 1,2-dioctadec-11-enoyl-sn-glycerol 3-phosphate [periplasm]
   Genes: WP_028888651.1 or WP_028888744.1 or WP_028889174.1

44. Phosphatidylethanolamine transport via ABC system (n-C12:0, periplasm)
   ATP [cytosol] + H2O [cytosol] + Phosphatidylethanolamine (didodecanoyl, n-C12:0) [cytosol] -> ADP [cytosol] + H+ [cytosol] + Phosphate [cytosol] + Phosphatidylethanolamine (didodecanoyl, n-C12:0) [periplasm]
   Genes: WP_028888651.1 or WP_028888744.1 or WP_028889174.1

45. Phosphatidylethanolamine transport via ABC system (n-C14:0, periplasm)
   ATP [cytosol] + H2O [cytosol] + Phosphatidylethanolamine (ditetradecanoyl, n-C14:0) [cytosol] -> ADP [cytosol] + H+ [cytosol] + Phosphate [cytosol] + Phosphatidylethanolamine (ditetradecanoyl, n-C14:0) [periplasm]
   Genes: WP_028888651.1 or WP_028888744.1 or WP_028889174.1

46. Phosphatidylethanolamine transport via ABC system (n-C14:1, periplasm)
   ATP [cytosol] + H2O [cytosol] + Phosphatidylethanolamine (ditetradec-7-enoyl, n-C14:1) [cytosol] -> ADP [cytosol] + H+ [cytosol] + Phosphate [cytosol] + Phosphatidylethanolamine (ditetradec-7-enoyl, n-C14:1) [periplasm]
   Genes: WP_028888651.1 or WP_028888744.1 or WP_028889174.1

47. Phosphatidylethanolamine transport via ABC system (n-C16:0, periplasm)
   ATP [cytosol] + H2O [cytosol] + Phosphatidylethanolamine (dihexadecanoyl, n-C16:0) [cytosol] -> ADP [cytosol] + H+ [cytosol] + Phosphate [cytosol] + Phosphatidylethanolamine (dihexadecanoyl, n-C16:0) [periplasm]
   Genes: WP_028888651.1 or WP_028888744.1 or WP_028889174.1

48. Phosphatidylethanolamine transport via ABC system (n-C16:1, periplasm)
   ATP [cytosol] + H2O [cytosol] + Phosphatidylethanolamine (dihexadec-9enoyl, n-C16:1) [cytosol] -> ADP [cytosol] + H+ [cytosol] + Phosphate [cytosol] + Phosphatidylethanolamine (dihexadec-9enoyl, n-C16:1) [periplasm]
   Genes: WP_028888651.1 or WP_028888744.1 or WP_028889174.1

49. Phosphatidylethanolamine transport via ABC system (n-C18:0, periplasm)
   ATP [cytosol] + H2O [cytosol] + Phosphatidylethanolamine (dioctadecanoyl, n-C18:0) [cytosol] -> ADP [cytosol] + H+ [cytosol] + Phosphate [cytosol] + Phosphatidylethanolamine (dioctadecanoyl, n-C18:0) [periplasm]
   Genes: WP_028888651.1 or WP_028888744.1 or WP_028889174.1

50. Phosphatidylethanolamine transport via ABC system (n-C18:1, periplasm)
   ATP [cytosol] + H2O [cytosol] + Phosphatidylethanolamine (dioctadec-11-enoyl, n-C18:1) [cytosol] -> ADP [cytosol] + H+ [cytosol] + Phosphate [cytosol] + Phosphatidylethanolamine (dioctadec-11-enoyl, n-C18:1) [periplasm]
   Genes: WP_028888651.1 or WP_028888744.1 or WP_028889174.1

51. Phosphatidylglycerol transport via ABC system (n-C12:0, periplasm)
   ATP [cytosol] + H2O [cytosol] + Phosphatidylglycerol (didodecanoyl, n-C12:0) [cytosol] -> ADP [cytosol] + H+ [cytosol] + Phosphate [cytosol] + Phosphatidylglycerol (didodecanoyl, n-C12:0) [periplasm]
   Genes: WP_028888651.1 or WP_028888744.1 or WP_028889174.1

52. Phosphatidylglycerol transport via ABC system (n-C14:0, periplasm)
   ATP [cytosol] + H2O [cytosol] + Phosphatidylglycerol (ditetradecanoyl, n-C14:0) [cytosol] -> ADP [cytosol] + H+ [cytosol] + Phosphate [cytosol] + Phosphatidylglycerol (ditetradecanoyl, n-C14:0) [periplasm]
   Genes: WP_028888651.1 or WP_028888744.1 or WP_028889174.1

53. Phosphatidylglycerol transport via ABC system (n-C14:1, periplasm)
   ATP [cytosol] + H2O [cytosol] + Phosphatidylglycerol (ditetradec-7-enoyl, n-C14:1) [cytosol] -> ADP [cytosol] + H+ [cytosol] + Phosphate [cytosol] + Phosphatidylglycerol (ditetradec-7-enoyl, n-C14:1) [periplasm]
   Genes: WP_028888651.1 or WP_028888744.1 or WP_028889174.1

54. Phosphatidylglycerol transport via ABC system (n-C16:0, periplasm)
   ATP [cytosol] + H2O [cytosol] + Phosphatidylglycerol (dihexadecanoyl, n-C16:0) [cytosol] -> ADP [cytosol] + H+ [cytosol] + Phosphate [cytosol] + Phosphatidylglycerol (dihexadecanoyl, n-C16:0) [periplasm]
   Genes: WP_028888651.1 or WP_028888744.1 or WP_028889174.1

55. Phosphatidylglycerol transport via ABC system (n-C16:1, periplasm)
   ATP [cytosol] + H2O [cytosol] + Phosphatidylglycerol (dihexadec-9-enoyl, n-C16:1) [cytosol] -> ADP [cytosol] + H+ [cytosol] + Phosphate [cytosol] + Phosphatidylglycerol (dihexadec-9-enoyl, n-C16:1) [periplasm]
   Genes: WP_028888651.1 or WP_028888744.1 or WP_028889174.1

56. Phosphatidylglycerol transport via ABC system (n-C18:0, periplasm)
   ATP [cytosol] + H2O [cytosol] + Phosphatidylglycerol (dioctadecanoyl, n-C18:0) [cytosol] -> ADP [cytosol] + H+ [cytosol] + Phosphate [cytosol] + Phosphatidylglycerol (dioctadecanoyl, n-C18:0) [periplasm]
   Genes: WP_028888651.1 or WP_028888744.1 or WP_028889174.1

57. Phosphatidylglycerol transport via ABC system (n-C18:1, periplasm)
   ATP [cytosol] + H2O [cytosol] + Phosphatidylglycerol (dioctadec-11-enoyl, n-C18:1) [cytosol] -> ADP [cytosol] + H+ [cytosol] + Phosphate [cytosol] + Phosphatidylglycerol (dioctadec-11-enoyl, n-C18:1) [periplasm]
   Genes: WP_028888651.1 or WP_028888744.1 or WP_028889174.1

58. Inorganic diphosphatase (one proton translocation) (periplasm), EC 3.6.1.1
   H2O [cytosol] + Diphosphate [cytosol] -> 2 Phosphate [cytosol] + H+ [periplasm]
   Genes: WP_081411127.1

59. H+/Propionate symporter (periplasm)
   H+ [periplasm] + Propionate (n-C3:0) [periplasm] -> H+ [cytosol] + Propionate (n-C3:0) [cytosol]
   Genes: WP_028890272.1

60. Na+/Propionate symporter (periplasm)
   Sodium [periplasm] + Propionate (n-C3:0) [periplasm] -> Sodium [cytosol] + Propionate (n-C3:0) [cytosol]
   Genes: WP_028890272.1

61. L-Prolinylglycine (Pro-Gly) transport via ABC system (periplasm)
   ATP [cytosol] + H2O [cytosol] + L-Prolinylglycine [periplasm] -> ADP [cytosol] + H+ [cytosol] + Phosphate [cytosol] + L-Prolinylglycine [cytosol]

62. Pyruvate reversible transport via proton symport (periplasm)
   H+ [periplasm] + Pyruvate [periplasm] <-> H+ [cytosol] + Pyruvate [cytosol]
   Genes: WP_028890272.1

63. Pyruvate transport via sodium symport
   Sodium [periplasm] + Pyruvate [periplasm] -> Sodium [cytosol] + Pyruvate [cytosol]
   Genes: WP_028890272.1

64. Salmochelin S4 transport via ABC system periplasm
   ATP [cytosol] + H2O [cytosol] + Salmochelin-S4 [cytosol] -> ADP [cytosol] + H+ [cytosol] + Phosphate [cytosol] + Salmochelin-S4 [periplasm]
   Genes: WP_028887703.1

65. L-serine reversible transport via proton symport (periplasm)
   H+ [periplasm] + L-Serine [periplasm] <-> H+ [cytosol] + L-Serine [cytosol]

66. UHBZ1t LPAREN pp RPAREN
   H+ [periplasm] + 4-Hydroxybenzoate [periplasm] <-> 4-Hydroxybenzoate [cytosol] + H+ [cytosol]

67. L-valine reversible transport via proton symport (periplasm)
   H+ [periplasm] + L-Valine [periplasm] <-> H+ [cytosol] + L-Valine [cytosol]
   Genes: WP_028889852.1

68. L-cysteine uptake via ABC system (periplasm), EC 3.6.3.21
   ATP [cytosol] + H2O [cytosol] + L-Cysteine [periplasm] -> ADP [cytosol] + L-Cysteine [cytosol] + H+ [cytosol] + Phosphate [cytosol]

69. L-cysteine export via facilitated transport
   L-Cysteine [cytosol] -> L-Cysteine [periplasm]
   Genes: WP_028889716.1

70. Formate transport via proton symport (uptake only, periplasm)
   Formate [periplasm] + H+ [periplasm] -> Formate [cytosol] + H+ [cytosol]
   Genes: WP_028889864.1

71. Formate transport via diffusion (cytoplasm to periplasm)
   Formate [cytosol] -> Formate [periplasm]
   Genes: WP_028889864.1

72. Oxalate:Formate antiporter (periplasm)
   Formate [cytosol] + Oxalate [periplasm] <-> Oxalate [cytosol] + Formate [periplasm]

73. Indole transport via proton symport, irreversible (periplasm)
   H+ [cytosol] + Indole [cytosol] -> H+ [periplasm] + Indole [periplasm]
   Genes: WP_028888378.1 or (WP_028888378.1 and WP_028889546.1) or (WP_028888378.1 and WP_028889546.1 and WP_081411190.1)

74. Indole transport via proton symport, reversible (periplasm)
   H+ [periplasm] + Indole [periplasm] <-> H+ [cytosol] + Indole [cytosol]